Organism: Hydrogenophaga crocea. Proteins placed by automatic annotation (unreviewed entries).

Sub-pathway: malonyl-CoA from acetyl-CoA
Step 1 of 1: biotin carboxylase (EC 6.3.4.14). Genes: accC (G9Q37_12510, A0A6G8IIQ3)
  N(6)-biotinyl-L-lysyl-[protein] + hydrogencarbonate + ATP = N(6)-carboxybiotinyl-L-lysyl-[protein] + ADP + phosphate + H(+) [RHEA:13501]
Step 1 of 1: acetyl-CoA carboxytransferase (EC 2.1.3.15). Genes: accD (G9Q37_02140, A0A6G8IDB5), accA (G9Q37_04465, A0A6G8IEA4)
  N(6)-carboxybiotinyl-L-lysyl-[protein] + acetyl-CoA = N(6)-biotinyl-L-lysyl-[protein] + malonyl-CoA [RHEA:54728]

Pathway: malonyl-CoA biosynthesis (lipid metabolism) in Hydrogenophaga crocea.
